Organism: Methylocystis parvus. Proteins placed by automatic annotation (unreviewed entries).

Member: fructose-bisphosphate aldolase (EC 4.1.2.13). Genes: F7D14_04180 (A0A6B8M372)
  beta-D-fructose 1,6-bisphosphate = D-glyceraldehyde 3-phosphate + dihydroxyacetone phosphate [RHEA:14729]

Pathway: Calvin cycle (carbohydrate biosynthesis) in Methylocystis parvus.
